Organism: Zoysia pacifica
Source: PlantRegMap (part 13 of 13)

Genes with the motif in their promoter, continued:
Zpz_sc01634.1.g00090.1.sm.mkhc, Zpz_sc00769.1.g00040.1.am.mk, Zpz_sc01264.1.g00020.1.am.mk, Zpz_sc00141.1.g00490.1.am.mk, Zpz_sc00312.1.g00200.1.am.mk, Zpz_sc00411.1.g00160.1.sm.mkhc, Zpz_sc00180.1.g00430.1.am.mkhc, Zpz_sc03047.1.g00050.1.am.mkhc, Zpz_sc00121.1.g00200.1.am.mk, Zpz_sc00780.1.g00360.1.am.mk, Zpz_sc00015.1.g01010.1.am.mk, Zpz_sc01034.1.g00090.1.am.mk, Zpz_sc03552.1.g00030.1.am.mk, Zpz_sc01591.1.g00070.1.am.mk, Zpz_sc02469.1.g00010.1.am.mk, Zpz_sc00276.1.g00220.1.am.mk, Zpz_sc07746.1.g00010.1.sm.mk, Zpz_sc01094.1.g00030.1.am.mk, Zpz_sc01852.1.g00020.1.am.mk, Zpz_sc00040.1.g00500.1.sm.mkhc, Zpz_sc01884.1.g00120.1.am.mk, Zpz_sc02253.1.g00090.1.am.mk, Zpz_sc00826.1.g00100.1.am.mk, Zpz_sc00378.1.g00010.1.am.mk, Zpz_sc00145.1.g00230.1.am.mkhc,
Zpz_sc00680.1.g00020.1.sm.mkhc, Zpz_sc00281.1.g00440.1.am.mk, Zpz_sc00083.1.g00210.1.sm.mkhc, Zpz_sc01179.1.g00030.1.am.mk, Zpz_sc00086.1.g00580.1.sm.mkhc, Zpz_sc01380.1.g00080.1.sm.mk, Zpz_sc00030.1.g00830.1.am.mk, Zpz_sc02708.1.g00020.1.am.mk, Zpz_sc02916.1.g00030.1.sm.mk, Zpz_sc01796.1.g00100.1.sm.mkhc, Zpz_sc00375.1.g00250.1.am.mk, Zpz_sc00543.1.g00310.1.am.mkhc, Zpz_sc00007.1.g00880.1.sm.mkhc, Zpz_sc00272.1.g00120.1.sm.mk, Zpz_sc03998.1.g00030.1.am.mk, Zpz_sc00644.1.g00200.1.am.mkhc, Zpz_sc00377.1.g00330.1.sm.mkhc, Zpz_sc05486.1.g00020.1.am.mk, Zpz_sc02420.1.g00020.1.sm.mk, Zpz_sc03602.1.g00010.1.sm.mkhc, Zpz_sc00660.1.g00200.1.am.mk, Zpz_sc00018.1.g00350.1.sm.mkhc, Zpz_sc01499.1.g00110.1.am.mk, Zpz_sc02393.1.g00030.1.am.mk, Zpz_sc01299.1.g00020.1.am.mkhc,
Zpz_sc00887.1.g00190.1.am.mk, Zpz_sc01401.1.g00130.1.sm.mkhc, Zpz_sc01223.1.g00010.1.sm.mk, Zpz_sc00687.1.g00150.1.sm.mkhc, Zpz_sc00179.1.g00040.1.am.mk, Zpz_sc03809.1.g00040.1.sm.mkhc, Zpz_sc00825.1.g00020.1.am.mk, Zpz_sc02452.1.g00040.1.sm.mkhc, Zpz_sc01005.1.g00180.1.sm.mkhc, Zpz_sc01258.1.g00080.1.am.mk, Zpz_sc01073.1.g00050.1.am.mk, Zpz_sc00414.1.g00070.1.am.mk, Zpz_sc04058.1.g00020.1.am.mk, Zpz_sc01207.1.g00210.1.am.mk, Zpz_sc02824.1.g00080.1.am.mk, Zpz_sc00015.1.g00900.1.am.mk, Zpz_sc00005.1.g00110.1.sm.mkhc, Zpz_sc01146.1.g00030.1.am.mkhc, Zpz_sc00198.1.g00140.1.am.mk, Zpz_sc03071.1.g00030.1.sm.mkhc, Zpz_sc00772.1.g00080.1.sm.mkhc, Zpz_sc00476.1.g00150.1.am.mk, Zpz_sc01713.1.g00180.1.sm.mk, Zpz_sc00344.1.g00400.1.am.mk, Zpz_sc00140.1.g00040.1.am.mk,
Zpz_sc00073.1.g00320.1.sm.mkhc, Zpz_sc00735.1.g00260.1.am.mk, Zpz_sc00183.1.g00230.1.am.mk, Zpz_sc03489.1.g00010.1.am.mk, Zpz_sc03358.1.g00020.1.am.mk, Zpz_sc01074.1.g00160.1.am.mk, Zpz_sc00003.1.g00960.1.sm.mkhc, Zpz_sc01481.1.g00050.1.sm.mkhc, Zpz_sc00013.1.g00410.1.sm.mkhc, Zpz_sc00657.1.g00190.1.am.mk, Zpz_sc00915.1.g00240.1.am.mk, Zpz_sc02242.1.g00080.1.am.mk, Zpz_sc01317.1.g00190.1.am.mk, Zpz_sc04667.1.g00030.1.am.mk, Zpz_sc01691.1.g00120.1.sm.mk, Zpz_sc03667.1.g00030.1.sm.mk, Zpz_sc06985.1.g00010.1.am.mk, Zpz_sc04515.1.g00060.1.sm.mk, Zpz_sc00382.1.g00120.1.sm.mkhc, Zpz_sc03641.1.g00020.1.am.mk, Zpz_sc00355.1.g00150.1.am.mkhc, Zpz_sc04626.1.g00040.1.am.mk, Zpz_sc00610.1.g00050.1.am.mk, Zpz_sc05228.1.g00030.1.sm.mk, Zpz_sc00021.1.g00380.1.am.mk,
Zpz_sc00113.1.g00480.1.am.mk, Zpz_sc01290.1.g00020.1.sm.mkhc, Zpz_sc00270.1.g00060.1.am.mk, Zpz_sc06459.1.g00010.1.am.mk, Zpz_sc00224.1.g00220.1.am.mk, Zpz_sc00083.1.g00040.1.sm.mk, Zpz_sc04379.1.g00030.1.am.mk, Zpz_sc03346.1.g00050.1.am.mk, Zpz_sc06259.1.g00010.1.am.mk, Zpz_sc02736.1.g00050.1.am.mk, Zpz_sc01189.1.g00080.1.sm.mkhc, Zpz_sc02220.1.g00050.1.am.mkhc, Zpz_sc02427.1.g00040.1.sm.mk, Zpz_sc00473.1.g00030.1.sm.mkhc, Zpz_sc00671.1.g00210.1.sm.mkhc, Zpz_sc00579.1.g00280.1.am.mk, Zpz_sc01250.1.g00220.1.sm.mkhc, Zpz_sc00034.1.g00020.1.sm.mk, Zpz_sc01025.1.g00170.1.sm.mk, Zpz_sc02759.1.g00030.1.sm.mkhc, Zpz_sc00377.1.g00020.1.am.mk, Zpz_sc00372.1.g00250.1.es.mkhc, Zpz_sc01395.1.g00090.1.am.mk, Zpz_sc03291.1.g00050.1.am.mk, Zpz_sc00286.1.g00120.1.am.mk,
Zpz_sc00512.1.g00030.1.am.mk, Zpz_sc00373.1.g00030.1.am.mk, Zpz_sc03969.1.g00020.1.am.mk, Zpz_sc00026.1.g00460.1.sm.mkhc, Zpz_sc01718.1.g00040.1.sm.mkhc, Zpz_sc01659.1.g00090.1.am.mk, Zpz_sc02650.1.g00010.1.am.mk, Zpz_sc04109.1.g00020.1.am.mk, Zpz_sc01676.1.g00030.1.am.mk, Zpz_sc01196.1.g00130.1.am.mk, Zpz_sc00434.1.g00120.1.sm.mkhc, Zpz_sc00304.1.g00240.1.sm.mk, Zpz_sc00517.1.g00190.1.sm.mk, Zpz_sc01265.1.g00140.1.am.mk, Zpz_sc00040.1.g00100.1.sm.mk, Zpz_sc03065.1.g00020.1.sm.mkhc, Zpz_sc00519.1.g00010.1.sm.mk, Zpz_sc02424.1.g00010.1.am.mk, Zpz_sc00648.1.g00090.1.am.mk, Zpz_sc00772.1.g00230.1.sm.mkhc, Zpz_sc00034.1.g00230.1.am.mk, Zpz_sc00021.1.g00540.1.am.mkhc, Zpz_sc00168.1.g00220.1.am.mk, Zpz_sc00460.1.g00010.1.sm.mkhc, Zpz_sc00110.1.g00590.1.am.mk,
Zpz_sc00718.1.g00020.1.am.mkhc, Zpz_sc03061.1.g00010.1.sm.mkhc, Zpz_sc01245.1.g00180.1.es.mkhc, Zpz_sc00021.1.g00590.1.am.mk, Zpz_sc03389.1.g00070.1.sm.mk, Zpz_sc03404.1.g00030.1.am.mk, Zpz_sc01202.1.g00030.1.sm.mk, Zpz_sc00266.1.g00370.1.am.mkhc, Zpz_sc01196.1.g00050.1.sm.mk, Zpz_sc00188.1.g00240.1.sm.mk, Zpz_sc03278.1.g00020.1.am.mk, Zpz_sc00363.1.g00190.1.sm.mk, Zpz_sc02165.1.g00080.1.am.mk, Zpz_sc05076.1.g00030.1.am.mk, Zpz_sc00244.1.g00300.1.am.mk, Zpz_sc06469.1.g00010.1.am.mk, Zpz_sc00929.1.g00140.1.am.mk, Zpz_sc00150.1.g00190.1.am.mkhc, Zpz_sc00657.1.g00090.1.am.mk, Zpz_sc01089.1.g00100.1.am.mk, Zpz_sc03992.1.g00040.1.am.mkhc, Zpz_sc00311.1.g00470.1.am.mk, Zpz_sc00744.1.g00100.1.am.mk, Zpz_sc02282.1.g00070.1.am.mk, Zpz_sc05652.1.g00020.1.sm.mk,
Zpz_sc00011.1.g00110.1.am.mkhc, Zpz_sc02352.1.g00070.1.sm.mkhc, Zpz_sc04634.1.g00030.1.am.mk, Zpz_sc00521.1.g00110.1.sm.mkhc, Zpz_sc00225.1.g00250.1.sm.mkhc, Zpz_sc02468.1.g00050.1.sm.mkhc, Zpz_sc00365.1.g00140.1.sm.mk, Zpz_sc00161.1.g00150.1.am.mk, Zpz_sc00001.1.g00460.1.sm.mk, Zpz_sc00694.1.g00120.1.am.mkhc, Zpz_sc02458.1.g00060.1.sm.mkhc, Zpz_sc00037.1.g00250.1.am.mk, Zpz_sc03656.1.g00040.1.am.mk, Zpz_sc00774.1.g00060.1.sm.mkhc, Zpz_sc01717.1.g00050.1.am.mk, Zpz_sc02771.1.g00020.1.am.mk, Zpz_sc03478.1.g00030.1.sm.mkhc, Zpz_sc00034.1.g00800.1.sm.mk, Zpz_sc00893.1.g00100.1.am.mkhc, Zpz_sc00635.1.g00160.1.sm.mk, Zpz_sc00546.1.g00220.1.sm.mkhc, Zpz_sc00048.1.g00480.1.sm.mkhc, Zpz_sc01541.1.g00090.1.am.mk, Zpz_sc04692.1.g00010.1.sm.mkhc, Zpz_sc00536.1.g00080.1.am.mk,
Zpz_sc01387.1.g00010.1.am.mk, Zpz_sc00373.1.g00060.1.am.mk, Zpz_sc01183.1.g00010.1.am.mk, Zpz_sc02955.1.g00080.1.am.mk, Zpz_sc00998.1.g00110.1.am.mk, Zpz_sc01839.1.g00010.1.am.mk, Zpz_sc00025.1.g00310.1.sm.mkhc, Zpz_sc00362.1.g00040.1.am.mk, Zpz_sc02255.1.g00010.1.am.mk, Zpz_sc00340.1.g00040.1.am.mkhc, Zpz_sc03674.1.g00020.1.am.mk, Zpz_sc02178.1.g00050.1.am.mk, Zpz_sc00023.1.g00100.1.am.mkhc, Zpz_sc02599.1.g00010.1.am.mk, Zpz_sc01197.1.g00100.1.sm.mkhc, Zpz_sc02307.1.g00180.1.sm.mk, Zpz_sc02321.1.g00030.1.am.mkhc, Zpz_sc00806.1.g00060.1.sm.mk, Zpz_sc00968.1.g00060.1.am.mk, Zpz_sc00569.1.g00030.1.sm.mk, Zpz_sc01120.1.g00080.1.am.mk, Zpz_sc04549.1.g00010.1.sm.mk, Zpz_sc02614.1.g00030.1.am.mkhc, Zpz_sc00362.1.g00170.1.am.mk, Zpz_sc00876.1.g00190.1.am.mk,
Zpz_sc00363.1.g00120.1.sm.mk, Zpz_sc00055.1.g00800.1.am.mk, Zpz_sc00047.1.g00120.1.sm.mk, Zpz_sc01072.1.g00170.1.sm.mk, Zpz_sc04238.1.g00020.1.sm.mk, Zpz_sc02561.1.g00040.1.sm.mkhc, Zpz_sc00136.1.g00170.1.am.mk, Zpz_sc02651.1.g00020.1.am.mkhc, Zpz_sc00166.1.g00390.1.am.mk, Zpz_sc00246.1.g00090.1.am.mkhc, Zpz_sc02016.1.g00150.1.am.mk, Zpz_sc00395.1.g00440.1.sm.mkhc, Zpz_sc00670.1.g00050.1.sm.mkhc, Zpz_sc00659.1.g00040.1.am.mk, Zpz_sc00136.1.g00070.1.am.mk, Zpz_sc01807.1.g00020.1.am.mk, Zpz_sc00493.1.g00060.1.sm.mkhc, Zpz_sc00407.1.g00240.1.am.mk, Zpz_sc01698.1.g00080.1.sm.mkhc, Zpz_sc01060.1.g00100.1.am.mk, Zpz_sc00153.1.g00120.1.am.mk, Zpz_sc00021.1.g00620.1.am.mk, Zpz_sc02851.1.g00050.1.am.mk, Zpz_sc00556.1.g00060.1.sm.mk, Zpz_sc03483.1.g00010.1.am.mk,
Zpz_sc05972.1.g00010.1.am.mk, Zpz_sc01276.1.g00130.1.am.mk, Zpz_sc01118.1.g00040.1.sm.mk, Zpz_sc02842.1.g00060.1.am.mk, Zpz_sc00911.1.g00280.1.am.mk, Zpz_sc00120.1.g00230.1.sm.mkhc, Zpz_sc02440.1.g00080.1.sm.mk, Zpz_sc00053.1.g00340.1.am.mk, Zpz_sc01208.1.g00040.1.am.mk, Zpz_sc00774.1.g00270.1.am.mk, Zpz_sc02734.1.g00020.1.sm.mk, Zpz_sc01554.1.g00070.1.am.mkhc, Zpz_sc03741.1.g00040.1.am.mk, Zpz_sc02973.1.g00040.1.am.mk, Zpz_sc05043.1.g00010.1.am.mk, Zpz_sc01006.1.g00170.1.am.mkhc, Zpz_sc01005.1.g00150.1.am.mk, Zpz_sc03437.1.g00030.1.am.mk, Zpz_sc00705.1.g00060.1.am.mk, Zpz_sc00294.1.g00420.1.am.mk, Zpz_sc01499.1.g00040.1.am.mk, Zpz_sc03999.1.g00030.1.am.mk, Zpz_sc01793.1.g00080.1.am.mk, Zpz_sc00326.1.g00080.1.sm.mk, Zpz_sc00288.1.g00350.1.sm.mk,
Zpz_sc00578.1.g00030.1.am.mkhc, Zpz_sc01247.1.g00130.1.sm.mk, Zpz_sc03365.1.g00080.1.am.mk, Zpz_sc05542.1.g00010.1.sm.mk, Zpz_sc00042.1.g00250.1.am.mk, Zpz_sc01159.1.g00130.1.sm.mkhc, Zpz_sc00100.1.g00100.1.sm.mk, Zpz_sc00814.1.g00170.1.am.mk, Zpz_sc01058.1.g00040.1.sm.mk, Zpz_sc00284.1.g00040.1.am.mk, Zpz_sc02619.1.g00070.1.sm.mkhc, Zpz_sc00521.1.g00410.1.sm.mkhc, Zpz_sc01093.1.g00010.1.am.mk, Zpz_sc01828.1.g00040.1.sm.mk, Zpz_sc08676.1.g00010.1.am.mk, Zpz_sc01446.1.g00020.1.am.mk, Zpz_sc01189.1.g00120.1.sm.mkhc, Zpz_sc00026.1.g01030.1.sm.mkhc, Zpz_sc03171.1.g00030.1.am.mk, Zpz_sc02326.1.g00060.1.am.mk, Zpz_sc03788.1.g00020.1.sm.mk, Zpz_sc00220.1.g00110.1.sm.mk, Zpz_sc02195.1.g00080.1.sm.mkhc, Zpz_sc00780.1.g00110.1.sm.mk, Zpz_sc03561.1.g00110.1.am.mk,
Zpz_sc04947.1.g00030.1.sm.mk, Zpz_sc02372.1.g00070.1.sm.mk, Zpz_sc01237.1.g00140.1.am.mk, Zpz_sc00008.1.g01180.1.sm.mkhc, Zpz_sc02617.1.g00120.1.am.mkhc, Zpz_sc01843.1.g00030.1.am.mk, Zpz_sc00188.1.g00140.1.am.mk, Zpz_sc00932.1.g00200.1.am.mk, Zpz_sc01524.1.g00120.1.am.mk, Zpz_sc00201.1.g00150.1.sm.mkhc, Zpz_sc00311.1.g00390.1.am.mk, Zpz_sc03571.1.g00010.1.sm.mk, Zpz_sc07099.1.g00010.1.am.mk, Zpz_sc00381.1.g00250.1.sm.mkhc, Zpz_sc04600.1.g00020.1.am.mk, Zpz_sc01881.1.g00030.1.am.mkhc, Zpz_sc00911.1.g00230.1.am.mk, Zpz_sc01789.1.g00110.1.sm.mkhc, Zpz_sc00190.1.g00220.1.am.mk, Zpz_sc02772.1.g00040.1.am.mkhc, Zpz_sc01020.1.g00180.1.sm.mkhc, Zpz_sc01150.1.g00090.1.sm.mk, Zpz_sc02828.1.g00040.1.sm.mkhc, Zpz_sc00106.1.g00110.1.am.mk, Zpz_sc02103.1.g00020.1.am.mk,
Zpz_sc00046.1.g00990.1.sm.mk, Zpz_sc00796.1.g00310.1.am.mk, Zpz_sc00364.1.g00070.1.am.mk, Zpz_sc00242.1.g00100.1.am.mk, Zpz_sc00026.1.g00170.1.am.mk, Zpz_sc00814.1.g00180.1.am.mk, Zpz_sc04023.1.g00020.1.sm.mk, Zpz_sc01855.1.g00120.1.sm.mkhc, Zpz_sc00401.1.g00180.1.sm.mk, Zpz_sc00064.1.g00360.1.am.mk, Zpz_sc01677.1.g00130.1.am.mkhc, Zpz_sc01242.1.g00040.1.am.mk, Zpz_sc01259.1.g00060.1.am.mk, Zpz_sc00299.1.g00040.1.am.mkhc, Zpz_sc00179.1.g00230.1.am.mk, Zpz_sc00497.1.g00200.1.am.mk, Zpz_sc06603.1.g00020.1.am.mk, Zpz_sc00366.1.g00320.1.am.mk, Zpz_sc00228.1.g00110.1.sm.mkhc, Zpz_sc01237.1.g00150.1.am.mk, Zpz_sc03623.1.g00040.1.am.mk, Zpz_sc03604.1.g00010.1.am.mk, Zpz_sc01748.1.g00200.1.am.mk, Zpz_sc00389.1.g00460.1.sm.mkhc, Zpz_sc00467.1.g00090.1.am.mk,
Zpz_sc01766.1.g00010.1.am.mk, Zpz_sc02538.1.g00010.1.sm.mk, Zpz_sc04667.1.g00020.1.am.mk, Zpz_sc00624.1.g00120.1.sm.mk, Zpz_sc00932.1.g00030.1.am.mk, Zpz_sc00733.1.g00080.1.sm.mk, Zpz_sc01112.1.g00200.1.am.mk, Zpz_sc03417.1.g00020.1.am.mk, Zpz_sc00074.1.g00540.1.am.mkhc, Zpz_sc04191.1.g00060.1.am.mk, Zpz_sc02886.1.g00040.1.am.mk, Zpz_sc00974.1.g00060.1.am.mk, Zpz_sc01414.1.g00110.1.sm.mkhc, Zpz_sc02591.1.g00060.1.am.mk, Zpz_sc00322.1.g00420.1.sm.mk, Zpz_sc01159.1.g00140.1.sm.mk, Zpz_sc00466.1.g00310.1.am.mk, Zpz_sc01008.1.g00040.1.am.mk, Zpz_sc01592.1.g00070.1.am.mk, Zpz_sc01971.1.g00040.1.am.mk, Zpz_sc00733.1.g00120.1.sm.mk, Zpz_sc04141.1.g00040.1.am.mkhc, Zpz_sc04428.1.g00030.1.sm.mk, Zpz_sc00413.1.g00070.1.sm.mk, Zpz_sc02302.1.g00150.1.sm.mkhc,
Zpz_sc00375.1.g00140.1.sm.mk, Zpz_sc02178.1.g00040.1.sm.mk, Zpz_sc01197.1.g00030.1.sm.mkhc, Zpz_sc00097.1.g00430.1.sm.mk, Zpz_sc02095.1.g00010.1.am.mk, Zpz_sc07730.1.g00010.1.am.mk, Zpz_sc02313.1.g00010.1.sm.mk, Zpz_sc05076.1.g00020.1.sm.mk, Zpz_sc03944.1.g00070.1.sm.mkhc, Zpz_sc00165.1.g00390.1.sm.mk, Zpz_sc01708.1.g00070.1.sm.mkhc, Zpz_sc00048.1.g00590.1.am.mk, Zpz_sc00459.1.g00320.1.am.mk, Zpz_sc01895.1.g00030.1.am.mk, Zpz_sc00238.1.g00140.1.sm.mkhc, Zpz_sc00549.1.g00200.1.am.mk, Zpz_sc01525.1.g00030.1.am.mkhc, Zpz_sc00130.1.g00090.1.am.mkhc, Zpz_sc02810.1.g00020.1.sm.mk, Zpz_sc01023.1.g00170.1.sm.mk, Zpz_sc00243.1.g00220.1.sm.mk, Zpz_sc02474.1.g00050.1.am.mk, Zpz_sc00007.1.g00740.1.sm.mkhc, Zpz_sc05062.1.g00010.1.am.mk, Zpz_sc02114.1.g00100.1.sm.mkhc,
Zpz_sc00007.1.g01160.1.sm.mkhc, Zpz_sc07288.1.g00010.1.sm.mk, Zpz_sc00275.1.g00170.1.sm.mk, Zpz_sc00799.1.g00020.1.sm.mk, Zpz_sc01966.1.g00100.1.sm.mkhc, Zpz_sc01125.1.g00110.1.sm.mkhc, Zpz_sc01145.1.g00170.1.am.mk, Zpz_sc00535.1.g00320.1.am.mkhc, Zpz_sc01744.1.g00060.1.am.mk, Zpz_sc00389.1.g00350.1.am.mk, Zpz_sc02845.1.g00070.1.am.mkhc, Zpz_sc01254.1.g00080.1.es.mkhc, Zpz_sc01408.1.g00130.1.am.mk, Zpz_sc01318.1.g00090.1.sm.mk, Zpz_sc01545.1.g00060.1.am.mk, Zpz_sc01831.1.g00060.1.sm.mkhc, Zpz_sc01519.1.g00010.1.sm.mk, Zpz_sc01377.1.g00010.1.am.mk, Zpz_sc00025.1.g00400.1.sm.mk, Zpz_sc00942.1.g00060.1.sm.mk, Zpz_sc00006.1.g00350.1.am.mk, Zpz_sc04920.1.g00020.1.sm.mkhc, Zpz_sc00790.1.g00110.1.sm.mk, Zpz_sc03249.1.g00010.1.am.mk, Zpz_sc01050.1.g00020.1.sm.mk,
Zpz_sc00171.1.g00390.1.am.mk, Zpz_sc04244.1.g00020.1.am.mk, Zpz_sc00004.1.g00390.1.am.mk, Zpz_sc01477.1.g00020.1.sm.mkhc, Zpz_sc00222.1.g00150.1.am.mk, Zpz_sc00931.1.g00230.1.am.mk, Zpz_sc02709.1.g00020.1.am.mk, Zpz_sc02053.1.g00040.1.sm.mk, Zpz_sc01089.1.g00060.1.sm.mk, Zpz_sc05316.1.g00010.1.am.mk, Zpz_sc01049.1.g00080.1.am.mk, Zpz_sc01211.1.g00020.1.am.mk, Zpz_sc00401.1.g00080.1.am.mk, Zpz_sc00061.1.g00160.1.sm.mkhc, Zpz_sc01607.1.g00040.1.sm.mk, Zpz_sc01112.1.g00190.1.sm.mkhc, Zpz_sc00544.1.g00120.1.am.mk, Zpz_sc00901.1.g00120.1.am.mk, Zpz_sc00539.1.g00190.1.am.mk, Zpz_sc00535.1.g00020.1.am.mk, Zpz_sc02234.1.g00110.1.sm.mk, Zpz_sc00581.1.g00220.1.am.mkhc, Zpz_sc01525.1.g00080.1.sm.mk, Zpz_sc00438.1.g00340.1.sm.mk, Zpz_sc00049.1.g00260.1.sm.mkhc,
Zpz_sc00060.1.g00750.1.sm.mk, Zpz_sc00638.1.g00200.1.am.mk, Zpz_sc00637.1.g00160.1.am.mk, Zpz_sc02272.1.g00060.1.sm.mk, Zpz_sc04778.1.g00010.1.am.mk, Zpz_sc03023.1.g00030.1.am.mk, Zpz_sc00849.1.g00030.1.sm.mkhc, Zpz_sc01479.1.g00200.1.am.mk, Zpz_sc00932.1.g00120.1.am.mkhc, Zpz_sc00418.1.g00010.1.am.mk, Zpz_sc02372.1.g00100.1.sm.mk, Zpz_sc00013.1.g01130.1.sm.mkhc, Zpz_sc03065.1.g00010.1.es.mkhc, Zpz_sc00061.1.g00220.1.sm.mk, Zpz_sc01314.1.g00060.1.am.mk, Zpz_sc00264.1.g00150.1.sm.mkhc, Zpz_sc00661.1.g00160.1.am.mk, Zpz_sc04639.1.g00070.1.am.mkhc, Zpz_sc00114.1.g00190.1.am.mk, Zpz_sc04065.1.g00020.1.sm.mkhc, Zpz_sc04200.1.g00010.1.am.mk, Zpz_sc01803.1.g00090.1.am.mk, Zpz_sc02883.1.g00060.1.am.mk, Zpz_sc00281.1.g00590.1.am.mk, Zpz_sc01168.1.g00070.1.sm.mk,
Zpz_sc00563.1.g00330.1.es.mkhc, Zpz_sc00975.1.g00070.1.am.mk, Zpz_sc00522.1.g00300.1.sm.mkhc, Zpz_sc02512.1.g00070.1.am.mk, Zpz_sc02907.1.g00030.1.am.mk, Zpz_sc00001.1.g01640.1.am.mk, Zpz_sc04431.1.g00010.1.sm.mkhc, Zpz_sc00221.1.g00250.1.sm.mk, Zpz_sc04843.1.g00010.1.am.mkhc, Zpz_sc05088.1.g00010.1.sm.mk, Zpz_sc00263.1.g00340.1.sm.mkhc, Zpz_sc03720.1.g00020.1.sm.mkhc, Zpz_sc01273.1.g00040.1.am.mk, Zpz_sc01581.1.g00080.1.sm.mk, Zpz_sc03684.1.g00010.1.am.mk, Zpz_sc01804.1.g00040.1.sm.mkhc, Zpz_sc00125.1.g00210.1.am.mk, Zpz_sc00783.1.g00130.1.sm.mkhc, Zpz_sc00029.1.g00060.1.sm.mkhc, Zpz_sc01527.1.g00090.1.am.mk, Zpz_sc03444.1.g00030.1.sm.mkhc, Zpz_sc00686.1.g00040.1.sm.mkhc, Zpz_sc02425.1.g00070.1.sm.mk, Zpz_sc02767.1.g00030.1.sm.mkhc, Zpz_sc00053.1.g00570.1.am.mk,
Zpz_sc00050.1.g00890.1.am.mk, Zpz_sc02537.1.g00010.1.sm.mk, Zpz_sc00596.1.g00150.1.sm.mkhc, Zpz_sc01999.1.g00040.1.sm.mkhc, Zpz_sc00030.1.g01000.1.am.mk, Zpz_sc01005.1.g00090.1.am.mk, Zpz_sc02457.1.g00030.1.am.mk, Zpz_sc02148.1.g00100.1.sm.mkhc, Zpz_sc03573.1.g00060.1.am.mk, Zpz_sc03873.1.g00030.1.sm.mkhc, Zpz_sc00358.1.g00110.1.am.mk, Zpz_sc02757.1.g00060.1.am.mk, Zpz_sc01932.1.g00080.1.sm.mkhc, Zpz_sc00890.1.g00180.1.am.mk, Zpz_sc00097.1.g00440.1.sm.mkhc, Zpz_sc01821.1.g00020.1.am.mk, Zpz_sc01506.1.g00030.1.am.mk, Zpz_sc00510.1.g00120.1.sm.mkhc, Zpz_sc05451.1.g00010.1.am.mk, Zpz_sc01190.1.g00270.1.am.mk, Zpz_sc01025.1.g00050.1.sm.mkhc, Zpz_sc02431.1.g00020.1.am.mk, Zpz_sc00004.1.g00310.1.sm.mk, Zpz_sc00399.1.g00280.1.am.mk, Zpz_sc01951.1.g00040.1.sm.mkhc,
Zpz_sc02253.1.g00040.1.am.mk, Zpz_sc00389.1.g00400.1.sm.mk, Zpz_sc02943.1.g00080.1.am.mk, Zpz_sc04014.1.g00050.1.am.mk, Zpz_sc01756.1.g00090.1.sm.mkhc, Zpz_sc00848.1.g00040.1.am.mk, Zpz_sc00115.1.g00610.1.am.mk, Zpz_sc00989.1.g00130.1.am.mkhc, Zpz_sc01563.1.g00030.1.sm.mk, Zpz_sc00754.1.g00060.1.am.mk, Zpz_sc00170.1.g00150.1.am.mk, Zpz_sc01663.1.g00160.1.sm.mk, Zpz_sc02368.1.g00090.1.am.mk, Zpz_sc03056.1.g00090.1.sm.mk, Zpz_sc00470.1.g00170.1.am.mk, Zpz_sc03140.1.g00020.1.sm.mkhc, Zpz_sc00196.1.g00250.1.sm.mk, Zpz_sc00258.1.g00130.1.sm.mk, Zpz_sc02579.1.g00030.1.sm.mk, Zpz_sc01989.1.g00080.1.am.mk, Zpz_sc02647.1.g00050.1.sm.mkhc, Zpz_sc00699.1.g00280.1.am.mk, Zpz_sc00486.1.g00320.1.sm.mk, Zpz_sc06694.1.g00010.1.am.mk, Zpz_sc00415.1.g00030.1.am.mk,
Zpz_sc00274.1.g00100.1.sm.mkhc, Zpz_sc01303.1.g00070.1.am.mk, Zpz_sc00176.1.g00010.1.am.mk, Zpz_sc00526.1.g00280.1.sm.mk, Zpz_sc00481.1.g00060.1.sm.mk, Zpz_sc00977.1.g00090.1.am.mk, Zpz_sc04147.1.g00010.1.sm.mkhc, Zpz_sc00021.1.g00090.1.am.mk, Zpz_sc00015.1.g01140.1.sm.mkhc, Zpz_sc06065.1.g00010.1.am.mk, Zpz_sc00029.1.g00620.1.sm.mkhc, Zpz_sc02550.1.g00020.1.sm.mkhc, Zpz_sc02447.1.g00070.1.am.mk, Zpz_sc01299.1.g00010.1.am.mk, Zpz_sc00201.1.g00020.1.sm.mkhc, Zpz_sc00067.1.g00090.1.am.mk, Zpz_sc00404.1.g00030.1.sm.mk, Zpz_sc00514.1.g00290.1.am.mk, Zpz_sc00035.1.g00190.1.am.mk

Regulon: Zpz_sc00110.1.g00170.1.am.mk targets
